MapMan bin: Coenzyme metabolism > iron-sulfur cluster assembly machinery > plastidial SUF system > assembly phase > SUF-BCD scaffold complex > component SUF-C
Species: Oryza alta
Database: MapMan bin assignment (PLAZA 5.0)
Identifier: 7.11.1.1.1.2
Parent bin: Coenzyme metabolism > iron-sulfur cluster assembly machinery > plastidial SUF system > assembly phase > SUF-BCD scaffold complex

Genes assigned to this bin (2):
- GWHGAZTO023900
- GWHGAZTO074051
